Anaplerotic Reactions in Nocardia jiangxiensis NBRC 101359
Subsystem of EMBL GEMs Nocardia jiangxiensis NBRC 101359, a genome-scale metabolic model of Nocardia jiangxiensis NBRC 101359. It holds 8 reactions and 9 genes.
The model file names no subsystems; reactions are grouped by the subsystem or pathway that their identifiers have in BiGG, VMH, KEGG or MetaCyc, so a group may be only a fragment of its pathway.

1. Isocitrate lyase, EC 4.1.3.1
   Isocitrate -> Glyoxylate + Succinate  (cytosol)
   Genes: WP_040828227.1

2. Malate synthase, EC 2.3.3.9
   Acetyl-CoA + Glyoxylate + H2O -> CoA + H+ + L-Malate  (cytosol)
   Genes: WP_040823267.1

3. Malic enzyme (NAD), EC 1.1.1.39
   L-Malate + NAD+ -> CO2 + NADH + Pyruvate  (cytosol)
   Genes: WP_085997809.1

4. Malic enzyme (NADP), EC 1.1.1.40
   L-Malate + NADP+ -> CO2 + NADPH + Pyruvate  (cytosol)
   Genes: WP_085997809.1

5. Inorganic diphosphatase, EC 3.6.1.1
   H2O + Diphosphate -> H+ + 2 Phosphate  (cytosol)
   Genes: WP_040822081.1 or WP_040828355.1 or WP_051193727.1 or WP_083895999.1

6. Inorganic triphosphatase, EC 3.6.1.25
   H2O + Inorganic triphosphate -> H+ + Phosphate + Diphosphate  (cytosol)
   Genes: WP_040822081.1 or WP_051193727.1

7. Phosphoenolpyruvate carboxylase, EC 4.1.1.31
   CO2 + H2O + Phosphoenolpyruvate -> H+ + Oxaloacetate + Phosphate  (cytosol)
   Genes: WP_040824519.1

8. Phosphoenolpyruvate carboxykinase, EC 4.1.1.49
   ATP + Oxaloacetate -> ADP + CO2 + Phosphoenolpyruvate  (cytosol)
   Genes: WP_040829108.1